Organism: Rattus norvegicus (translated from human by orthology)
Evidence: text mining, prediction, high-throughput screens or automatic expansion of pathway diagrams; not curated as such by hand

Text-mined or predicted regulation:
1. Phosphorylation at Ser486 by Csnk2a2 [KEA; PMID 17570479]

Target: XP+003752558
Identifier: XP_003752558